L-phenylalanine biosynthesis in [Actinobacillus] rossii

Class: Amino-acid biosynthesis. Proteins placed by automatic annotation (unreviewed entries).

Sub-pathway: phenylpyruvate from prephenate
Step 1 of 1: prephenate dehydratase (EC 4.2.1.51); chorismate mutase (EC 5.4.99.5). Genes: pheA (NCTC10801_00978, A0A380TQT8)
  prephenate + H(+) = 3-phenylpyruvate + CO2 + H2O [RHEA:21648]
  chorismate = prephenate [RHEA:13897]
